Organism: [Clostridium] saccharolyticum WM1. Proteins placed by automatic annotation (unreviewed entries).

Sub-pathway: L-tryptophan from chorismate
Step 2 of 5: anthranilate phosphoribosyltransferase (EC 2.4.2.18). Genes: trpD (Closa_3622, D9RAU8)
  N-(5-phospho-beta-D-ribosyl)anthranilate + diphosphate = 5-phospho-alpha-D-ribose 1-diphosphate + anthranilate [RHEA:11768]
Step 3 of 5: phosphoribosylanthranilate isomerase (EC 5.3.1.24). Genes: trpF (Closa_3624, D9RAV0)
  N-(5-phospho-beta-D-ribosyl)anthranilate = 1-(2-carboxyphenylamino)-1-deoxy-D-ribulose 5-phosphate [RHEA:21540]
Step 4 of 5: indole-3-glycerol-phosphate synthase (EC 4.1.1.48). Genes: trpC (Closa_3623, D9RAU9)
  1-(2-carboxyphenylamino)-1-deoxy-D-ribulose 5-phosphate + H(+) = (1S,2R)-1-C-(indol-3-yl)glycerol 3-phosphate + CO2 + H2O [RHEA:23476]
Step 5 of 5: tryptophan synthase (EC 4.2.1.20). Genes: Closa_2560 (D9R521), trpB (Closa_3625, D9RAV1), trpA (Closa_3626, D9RAV2)
  (1S,2R)-1-C-(indol-3-yl)glycerol 3-phosphate + L-serine = D-glyceraldehyde 3-phosphate + L-tryptophan + H2O [RHEA:10532]

Pathway: L-tryptophan biosynthesis (amino-acid biosynthesis) in [Clostridium] saccharolyticum WM1.
